# Protein modification > lipidation > Cys-linked prenylation > type-I protein prenyltransferase heterodimer

Organism: Aquilegia oxysepala
Source: MapMan bin assignment (PLAZA 5.0)

Protein modification > lipidation > Cys-linked prenylation > type-I protein prenyltransferase heterodimer > subunit alpha (1):
Aqoxy2G04090

Protein modification > lipidation > Cys-linked prenylation > type-I protein prenyltransferase heterodimer > subunit beta (2):
Aqoxy2G02096, Aqoxy3G01017

Identifier: 18.3.2.1
Parent bin: Protein modification > lipidation > Cys-linked prenylation
Child terms with annotated genes: Protein modification > lipidation > Cys-linked prenylation > type-I protein prenyltransferase heterodimer > subunit alpha (1); Protein modification > lipidation > Cys-linked prenylation > type-I protein prenyltransferase heterodimer > subunit beta (2)
